L-threonine biosynthesis in Tamilnaduibacter salinus

Class: Amino-acid biosynthesis. Proteins placed by automatic annotation (unreviewed entries).

Sub-pathway: L-threonine from L-aspartate
Step 1 of 5: aspartate kinase (EC 2.7.2.4). Genes: CF392_15630 (A0A2A2I0L2)
  L-aspartate + ATP = 4-phospho-L-aspartate + ADP [RHEA:23776]
Step 2 of 5: aspartate-semialdehyde dehydrogenase (EC 1.2.1.11). Genes: asd (CF392_15220, A0A2A2I0K9)
  L-aspartate 4-semialdehyde + phosphate + NADP(+) = 4-phospho-L-aspartate + NADPH + H(+) [RHEA:24284]
Step 3 of 5: homoserine dehydrogenase (EC 1.1.1.3). Genes: CF392_01745 (A0A2A2I5B1)
  L-homoserine + NAD(+) = L-aspartate 4-semialdehyde + NADH + H(+) [RHEA:15757]
Step 5 of 5: threonine synthase (EC 4.2.3.1). Genes: CF392_01740 (A0A2A2I7V4)
  O-phospho-L-homoserine + H2O = L-threonine + phosphate [RHEA:10840]
